# Galactose metabolism - Venatoribacter cucullus
KEGG pathway vcw00052
Organism: Venatoribacter cucullus (Prokaryotes > Bacteria > other Gammaproteobacteria > Venatoribacter)
Genes are placed on KEGG's reference pathway by orthology. The organism may not use every step.
Class: Metabolism > Carbohydrate metabolism

Reactions:
D-Glucose 1-phosphate <=> UDP-glucose. UTP + D-Glucose 1-phosphate <=> Diphosphate + UDP-glucose (R00289, EC 2.7.7.9). Catalysed by UTP--glucose-1-phosphate uridylyltransferase: galU (GJQ55_04090).
D-Glucose 1-phosphate <=> alpha-D-Glucose 6-phosphate (R00959, EC 5.4.2.2). Catalysed by phosphoglucomutase: GJQ55_04755; phosphomannomutase / phosphoglucomutase: GJQ55_12670, GJQ55_04020.
